Mureine biosynthesis in Candidatus Woesearchaeota archaeon

Genome GCA_016432305.1 (Other_Archaea); 1 of 11 orthologous groups present.

- Rfe, UDP-N-acetylmuramyl pentapeptide phosphotransferase/UDP-N-acetylglucosamine-1-phosphate transferase (COG0472; EC 2.7.8.13): HYS32_02870 (QQG38528.1, 329 aa)
Not found in this genome: MurA (COG0766), MurB (COG0812), MurC (COG0773), MurD (COG0771), MurE (COG0769), MurF (COG0770), MurG (COG0707), MurI (COG0796), DdlA (COG1181), Alr (COG0787)
